A KEGG organism pathway
Organism: Microbulbifer sp. THAF38 (Prokaryotes > Bacteria > other Gammaproteobacteria > Microbulbifer)
Projected from a reference pathway through KEGG orthologs, so not all of it need apply to this organism.

Reactions:
3-[(3aS,4S,5R,7aS)-5-Hydroxy-7a-methyl-1-oxooctahydro-1H-inden-4-yl]-3-oxopropanoyl-CoA => Acetyl-CoA + (3aS,4S,5R,7aS)-5-Hydroxy-7a-methyl-1-oxooctahydro-1H-indene-4-carboxyl-CoA. 3-[(3aS,4S,5R,7aS)-5-Hydroxy-7a-methyl-1-oxooctahydro-1H-inden-4-yl]-3-oxopropanoyl-CoA + CoA <=> (3aS,4S,5R,7aS)-5-Hydroxy-7a-methyl-1-oxooctahydro-1H-indene-4-carboxyl-CoA + Acetyl-CoA (R13479, EC 2.3.1.16). Catalysed by acetyl-CoA acyltransferase: fadA2 (FIU95_13045).
9-Carboxy-6-methyl-3,7-dioxononanoyl-CoA => Acetyl-CoA + 7-Carboxy-4-methyl-5-oxoheptanoyl-CoA. 9-Carboxy-6-methyl-3,7-dioxononanoyl-CoA + CoA <=> 7-Carboxy-4-methyl-5-oxoheptanoyl-CoA + Acetyl-CoA (R13483, EC 2.3.1.16). Catalysed by acetyl-CoA acyltransferase: fadA2.
(25R)-3-Oxocholest-4-en-26-oyl-CoA <=> (25S)-3-Oxocholest-4-en-26-oyl-CoA (R13462, EC 5.1.99.4). Catalysed by alpha-methylacyl-CoA racemase: bbsF3 (FIU95_19275).
3,24-Dioxocholest-4-en-26-oyl-CoA => Propanoyl-CoA + 3-Oxochol-4-en-24-oyl-CoA. 3,24-Dioxocholest-4-en-26-oyl-CoA + CoA <=> 3-Oxochol-4-en-24-oyl-CoA + Propanoyl-CoA (R13467, EC 2.3.1.16). Catalysed by acetyl-CoA acyltransferase: fadA2.
3,22-Dioxochol-4-en-24-oyl-CoA => Acetyl-CoA + 3-Oxopregnene-20-carboxyl-CoA. 3,22-Dioxochol-4-en-24-oyl-CoA + CoA <=> 3-Oxopregnene-20-carboxyl-CoA + Acetyl-CoA (R13471, EC 2.3.1.16). Catalysed by acetyl-CoA acyltransferase: fadA2.

This pathway is Steroid degradation - Microbulbifer sp. THAF38.
KEGG pathway mict00984
Class: Metabolism > Xenobiotics biodegradation and metabolism
